XMP biosynthesis via salvage pathway in Caproiciproducens galactitolivorans

Class: Purine metabolism. Proteins placed by automatic annotation (unreviewed entries).

Sub-pathway: XMP from xanthine
Step 1 of 1: xanthine phosphoribosyltransferase (EC 2.4.2.22). Genes: xpt (CAGA_02790, A0A4Z0YG04)
  XMP + diphosphate = xanthine + 5-phospho-alpha-D-ribose 1-diphosphate [RHEA:10800]
